D-ribose degradation in Paraburkholderia phytofirmans PsJN

Class: Carbohydrate metabolism. Proteins placed by automatic annotation (unreviewed entries).

Sub-pathway: D-ribose 5-phosphate from beta-D-ribopyranose
Step 2 of 2: ribokinase (EC 2.7.1.15). Genes: rbsK (Bphyt_5194, B2TCX9), rbsK (Bphyt_4160, B2TEM2)
  D-ribose + ATP = D-ribose 5-phosphate + ADP + H(+) [RHEA:13697]
